# Methane metabolism - Neisseria elongata
KEGG pathway nel00680
Organism: Neisseria elongata (Prokaryotes > Bacteria > Betaproteobacteria > Neisseria)
Derived from the reference map by orthology, which does not show that the pathway is active here.
Class: Metabolism > Energy metabolism

Serine biosynthesis, glycerate-3P => serine (module M00020, partly present)
1) 3-Phospho-D-glycerate => 3-Phosphonooxypyruvate. Reaction R01513. No gene is listed for this step.
2) 3-Phosphonooxypyruvate => O-Phospho-L-serine. O-Phospho-L-serine + 2-Oxoglutarate <=> 3-Phosphonooxypyruvate + L-Glutamate (R04173, EC 2.6.1.52). Catalysed by phosphoserine aminotransferase: NELON_02710.
3) O-Phospho-L-serine => L-Serine. O-Phospho-L-serine + H2O <=> L-Serine + Orthophosphate (R00582, EC 3.1.3.3). Catalysed by phosphoserine phosphatase: NELON_04115.

Formaldehyde assimilation, xylulose monophosphate pathway (module M00344, partly present)
1) Formaldehyde => Glycerone. Reaction R01440. No gene is listed for this step.
2) Glycerone => Glycerone phosphate. Reaction R01011. No gene is listed for this step.
3) Glycerone phosphate <=> D-Fructose 1,6-bisphosphate. D-Fructose 1,6-bisphosphate <=> Glycerone phosphate + D-Glyceraldehyde 3-phosphate (R01068, EC 4.1.2.13). Catalysed by fructose-bisphosphate aldolase, class II: NELON_01330.
4) D-Fructose 1,6-bisphosphate => D-Fructose 6-phosphate. D-Fructose 1,6-bisphosphate + H2O <=> D-Fructose 6-phosphate + Orthophosphate (R00762, EC 3.1.3.11). Catalysed by fructose-1,6-bisphosphatase I: NELON_07480.

Further reactions
- Glycine => L-Serine. 5,10-Methylenetetrahydrofolate + Glycine + H2O <=> Tetrahydrofolate + L-Serine (R00945, EC 2.1.2.1). Catalysed by glycine hydroxymethyltransferase: glyA (NELON_09740).
- Hydroxypyruvate => D-Glycerate. D-Glycerate + NAD+ <=> Hydroxypyruvate + NADH + H+ (R01388, EC 1.1.1.29). Catalysed by glycerate dehydrogenase: NELON_11255.
- 2-Phospho-D-glycerate <=> Phosphoenolpyruvate. 2-Phospho-D-glycerate <=> Phosphoenolpyruvate + H2O (R00658, EC 4.2.1.11). Catalysed by enolase 1/2/3: eno (NELON_10455).
- Oxaloacetate => (S)-Malate. (S)-Malate + NAD+ <=> Oxaloacetate + NADH + H+ (R00342, EC 1.1.1.37). Catalysed by malate dehydrogenase: NELON_09555.
- Acetate <=> Acetyl phosphate. ATP + Acetate <=> ADP + Acetyl phosphate (R00315, EC 2.7.2.1). Catalysed by acetate kinase: NELON_02645.
- Acetyl phosphate <=> Acetyl-CoA. Acetyl-CoA + Orthophosphate <=> CoA + Acetyl phosphate (R00230, EC 2.3.1.8). Catalysed by phosphate acetyltransferase: NELON_07015.
- (2R)-3-Sulfolactate => 3-Sulfopyruvate. (2R)-3-Sulfolactate + NAD+ <=> 3-Sulfopyruvate + NADH + H+ (R07136, EC 1.1.1.37). Catalysed by malate dehydrogenase: NELON_09555.
- L-Serine => 5,10-Methylenetetrahydromethanopterin. L-Serine + 5,6,7,8-Tetrahydromethanopterin <=> 5,10-Methylenetetrahydromethanopterin + Glycine + H2O (R09099, EC 2.1.2.1). Catalysed by glycine hydroxymethyltransferase: glyA.
- 2-Phospho-D-glycerate <=> 3-Phospho-D-glycerate (R01518, EC 5.4.2.11). Catalysed by 2,3-bisphosphoglycerate-dependent phosphoglycerate mutase: gpmA (NELON_11575).
- Pyruvate => Phosphoenolpyruvate. ATP + Pyruvate + H2O <=> AMP + Phosphoenolpyruvate + Orthophosphate (R00199, EC 2.7.9.2). Catalysed by pyruvate, water dikinase: NELON_07615.
- S-(Hydroxymethyl)glutathione => S-Formylglutathione. S-(Hydroxymethyl)glutathione + NAD+ <=> S-Formylglutathione + NADH + H+ (R06983, EC 1.1.1.284). Catalysed by S-(hydroxymethyl)glutathione dehydrogenase / alcohol dehydrogenase: NELON_08170.
- S-Formylglutathione => Formate. S-Formylglutathione + H2O <=> Formate + Glutathione (R00527, EC 3.1.2.12). Catalysed by S-formylglutathione hydrolase: NELON_08165.
